Lipopolysaccharide biosynthesis in Sphingobium fluviale

Class: Bacterial outer membrane biogenesis. Proteins placed by automatic annotation (unreviewed entries).

Member: 3-deoxy-8-phosphooctulonate synthase (EC 2.5.1.55). Genes: kdsA (EQG66_02230, A0A4Q1KPE1)
  D-arabinose 5-phosphate + phosphoenolpyruvate + H2O = 3-deoxy-alpha-D-manno-2-octulosonate-8-phosphate + phosphate [RHEA:14053]
